A KEGG organism pathway
Organism: Bartonella tribocorum BM1374166 (Prokaryotes > Bacteria > Alphaproteobacteria > Bartonella)
The steps and any description are KEGG's general ones. This genome's genes are matched to them by orthology.

Reaction sequence 1 (genes listed for only part of it)
1. Acetyl-CoA => Pyruvate. Reaction R01196 or R10866. No gene is listed for this step.
2. Pyruvate => Phosphoenolpyruvate. ATP + Pyruvate + Orthophosphate <=> AMP + Phosphoenolpyruvate + Diphosphate (R00206, EC 2.7.9.1). Catalysed by pyruvate, orthophosphate dikinase: ppdK (BM1374166_00630).
3. Phosphoenolpyruvate => Oxaloacetate. Reaction R00345. No gene is listed for this step.
4. Oxaloacetate => (S)-Malate. (S)-Malate + NAD+ <=> Oxaloacetate + NADH + H+ (R00342, EC 1.1.1.37). Catalysed by malate dehydrogenase: mdh (BM1374166_02320).
5. (S)-Malate <=> Fumarate. (S)-Malate <=> Fumarate + H2O (R01082, EC 4.2.1.2). Catalysed by fumarate hydratase, class II: fumC_1 (BM1374166_01965).
6. Fumarate <=> Succinate. Quinone + Succinate <=> Hydroquinone + Fumarate (R02164, EC 1.3.5.1). Catalysed by succinate dehydrogenase flavoprotein subunit: sdhA (BM1374166_02200); succinate dehydrogenase iron-sulfur subunit: sdhB (BM1374166_02199); succinate dehydrogenase cytochrome b subunit: sdhC (BM1374166_02202); succinate dehydrogenase membrane anchor subunit: sdhD (BM1374166_02201).
7. Succinate => Succinyl-CoA. ATP + Succinate + CoA <=> ADP + Orthophosphate + Succinyl-CoA (R00405, EC 6.2.1.5). Catalysed by succinyl-CoA synthetase alpha subunit: sucD (BM1374166_02318); succinyl-CoA synthetase beta subunit: sucC (BM1374166_02319).
8. Succinyl-CoA => 2-Oxoglutarate. Reaction R01197. No gene is listed for this step.
9. 2-Oxoglutarate => Isocitrate. Isocitrate + NADP+ <=> 2-Oxoglutarate + CO2 + NADPH + H+ (R00267, EC 1.1.1.42). Catalysed by isocitrate dehydrogenase: icdA (BM1374166_01314), hicd (BM1374166_01889).
10. Isocitrate => cis-Aconitate. Isocitrate <=> cis-Aconitate + H2O (R01900, EC 4.2.1.3). Catalysed by aconitate hydratase: acnA (BM1374166_00110).
11. cis-Aconitate => Citrate. Citrate <=> cis-Aconitate + H2O (R01325, EC 4.2.1.3). Catalysed by aconitate hydratase: acnA.
12. Citrate => (3S)-Citryl-CoA. Reaction R01322. No gene is listed for this step.
13. (3S)-Citryl-CoA => Oxaloacetate + Acetyl-CoA. Reaction R00354. No gene is listed for this step.

Further reactions
* Acetyl-CoA => Malonyl-CoA. ATP + Acetyl-CoA + HCO3- <=> ADP + Orthophosphate + Malonyl-CoA (R00742, EC 6.4.1.2). Catalysed by acetyl-CoA carboxylase, biotin carboxylase subunit: accC (BM1374166_01055); acetyl-CoA carboxylase carboxyl transferase subunit alpha: accA (BM1374166_02299); acetyl-CoA carboxylase carboxyl transferase subunit beta: accD (BM1374166_00033); acetyl-CoA carboxylase biotin carboxyl carrier protein: accB (BM1374166_01056).
* Formate + Tetrahydrofolate => 10-Formyltetrahydrofolate. Tetrahydrofolate + Formate + ATP <=> ADP + Orthophosphate + 10-Formyltetrahydrofolate (R00943, EC 6.3.4.3). Catalysed by formate--tetrahydrofolate ligase: fhs (BM1374166_00128).
* 10-Formyltetrahydrofolate => 5,10-Methenyltetrahydrofolate. 5,10-Methenyltetrahydrofolate + H2O <=> 10-Formyltetrahydrofolate + H+ (R01655, EC 3.5.4.9). Catalysed by methylenetetrahydrofolate dehydrogenase (NADP+) / methenyltetrahydrofolate cyclohydrolase: folD (BM1374166_00564).
* 5,10-Methenyltetrahydrofolate => 5,10-Methylenetetrahydrofolate. 5,10-Methylenetetrahydrofolate + NADP+ <=> 5,10-Methenyltetrahydrofolate + NADPH (R01220, EC 1.5.1.5). Catalysed by methylenetetrahydrofolate dehydrogenase (NADP+) / methenyltetrahydrofolate cyclohydrolase: folD.
* Acetate => Acetyl-CoA. ATP + Acetate + CoA <=> AMP + Diphosphate + Acetyl-CoA (R00235, EC 6.2.1.1). Catalysed by acetyl-CoA synthetase: acs (BM1374166_02154).

The pathway described above: Carbon fixation pathways in prokaryotes - Bartonella tribocorum BM1374166
KEGG pathway btx00720
Class: Metabolism > Energy metabolism
